Cell cycle organisation > mitosis and meiosis > chromosome segregation > prospindle assembly factor (TPX2)
Oryza sativa ssp. japonica, MapMan bin assignment (PLAZA 5.0)

Identifier: 13.3.2.1
Parent bin: Cell cycle organisation > mitosis and meiosis > chromosome segregation

Genes assigned to this bin (1):
- LOC9271299 (protein TPX2)
